1-deoxy-D-xylulose 5-phosphate biosynthesis in Solidesulfovibrio carbinolicus

Class: Metabolic intermediate biosynthesis. Proteins placed by automatic annotation (unreviewed entries).

Sub-pathway: 1-deoxy-D-xylulose 5-phosphate from D-glyceraldehyde 3-phosphate and pyruvate
Step 1 of 1: 1-deoxy-D-xylulose-5-phosphate synthase (EC 2.2.1.7). Genes: dxs (C3Y92_09325, A0A4V0YQT4)
  D-glyceraldehyde 3-phosphate + pyruvate + H(+) = 1-deoxy-D-xylulose 5-phosphate + CO2 [RHEA:12605]
